Organism: Clostridium homopropionicum DSM 5847. Proteins placed by automatic annotation (unreviewed entries).

Sub-pathway: 2-hydroxy-3-oxobutyl phosphate from D-ribulose 5-phosphate
Step 1 of 1: 3,4-dihydroxy-2-butanone-4-phosphate synthase (EC 4.1.99.12); GTP cyclohydrolase II (EC 3.5.4.25). Genes: ribBA (CLHOM_26990, A0A0L6Z7L7)
  D-ribulose 5-phosphate = (2S)-2-hydroxy-3-oxobutyl phosphate + formate + H(+) [RHEA:18457]
  GTP + 4 H2O = 2,5-diamino-6-hydroxy-4-(5-phosphoribosylamino)-pyrimidine + formate + 2 phosphate + 3 H(+) [RHEA:23704]

Sub-pathway: 5-amino-6-(D-ribitylamino)uracil from GTP
Step 2 of 4: diaminohydroxyphosphoribosylaminopyrimidine deaminase (EC 3.5.4.26); 5-amino-6-(5-phosphoribosylamino)uracil reductase (EC 1.1.1.193). Genes: ribD (CLHOM_27010, A0A0L6Z7L4)
  2,5-diamino-6-hydroxy-4-(5-phosphoribosylamino)-pyrimidine + H2O + H(+) = 5-amino-6-(5-phospho-D-ribosylamino)uracil + NH4(+) [RHEA:21868]
  5-amino-6-(5-phospho-D-ribitylamino)uracil + NADP(+) = 5-amino-6-(5-phospho-D-ribosylamino)uracil + NADPH + H(+) [RHEA:17845]

Sub-pathway: riboflavin from 2-hydroxy-3-oxobutyl phosphate and 5-amino-6-(D-ribitylamino)uracil
Step 1 of 2: 6,7-dimethyl-8-ribityllumazine synthase (EC 2.5.1.78). Genes: ribH (CLHOM_26980, A0A0L6Z827)
  (2S)-2-hydroxy-3-oxobutyl phosphate + 5-amino-6-(D-ribitylamino)uracil = 6,7-dimethyl-8-(1-D-ribityl)lumazine + phosphate + 2 H2O + H(+) [RHEA:26152]

Pathway: riboflavin biosynthesis (cofactor biosynthesis) in Clostridium homopropionicum DSM 5847.
